Viral life cycle - HIV-1 - Sphingomonas cannabina
KEGG pathway scab03250
Organism: Sphingomonas cannabina (Prokaryotes > Bacteria > Alphaproteobacteria > Sphingomonas)
The steps and any description are KEGG's general ones. This genome's genes are matched to them by orthology.
Class: Genetic Information Processing > Information processing in viruses

[Genes]
* LZK98_00170: peptidylprolyl isomerase [K03767; EC 5.2.1.8]
* LZK98_03730: peptidylprolyl isomerase [K03767; EC 5.2.1.8]
